Protein translocation > nucleus > nucleocytoplasmic transport > RAN GTPase cycle > Ran-activating protein (Ran-GAP)
Lotus japonicus, MapMan bin assignment (MapMan store resource 543)

Identifier: 23.5.2.3.2
Parent bin: Protein translocation > nucleus > nucleocytoplasmic transport > RAN GTPase cycle

Genes assigned to this bin (2):
- lotjagi5g1v0316600
- lotjagi5g1v0167100
